Vitamin B12 metabolism in Clostridium chauvoei JF4335
Subsystem of AGORA2 Clostridium chauvoei JF4335, a genome-scale metabolic model of Clostridium chauvoei JF4335, version 2.01. It holds 26 reactions and 15 genes.

reaction | equation | compartment | EC | gene rule | PMID
Cobinamide adenyltransferase | ATP + Cobinamide + H+ <-> Adenosyl cobinamide + triphosphate(5-) | cytosol | 2.5.1.17 | CCH01_RS09075 | -
Adenosyl cobinamide kinase | Adenosyl cobinamide + ATP -> Adenosyl cobinamide phosphate + ADP + H+ | cytosol | 2.7.1.156 | CCH01_RS09070 | -
Adenosyl cobinamide phosphate guanyltransferase | Adenosyl cobinamide phosphate + GTP + H+ -> Adenosine-GDP-cobinamide + Diphosphate | cytosol | 2.7.1.156 | CCH01_RS09070 | -
Adenosylcobalamin 5-phosphate synthase | Adenosine-GDP-cobinamide + N1-(alpha-D-ribosyl)-5,6-dimethylbenzimidazole -> Adenosylcobalamin + GMP + H+ | cytosol | 3.1.3.73 | CCH01_RS09065 | -
Adenosyl cobinamide kinase (GTP) | Adenosyl cobinamide + GTP -> Adenosyl cobinamide phosphate + GDP + H+ | cytosol | 2.7.1.156 | CCH01_RS09070 | -
NADH cobIIalamin oxidoreductase | 2 Cob(I)alamin + H+ + NAD+ <-> 2 Cob(II)alamin + NADH | cytosol | 1.16.1.4 | CCH01_RS10245 or CCH01_RS06545 | -
precorrin-8X methylmutase | cobalt-precorrin 8 <-> Cobyrinate | cytosol | 5.4.1.2 | CCH01_RS05320 | -
Oxygen Independent coproporphyrinogen-III oxidase | 2 S-Adenosyl-L-methionine + Coproporphyrinogen III -> 2 CO2 + 2 5-Deoxyadenosine + 2 L-methionine + Protoporphyrinogen IX | cytosol | 1.3.99.22 | - | -
cob(I)yrinic acid a,c-diamide adenosyltransferase | ATP + Cob(I)yrinate a,c diamide + H+ -> Adenosyl cobyrinate diamide + triphosphate(5-) | cytosol | 2.5.1.17 | CCH01_RS09075 | -
adenosylcobyric acid synthase (glutamine-hydrolysing) | Adenosyl cobyrinate diamide + 4 ATP + 4 L-glutamine + 4 H2O -> adenosyl-cobyric acid + 4 ADP + 4 L-glutamate + 4 H+ + 4 phosphate | cytosol | 6.3.5.10 | CCH01_RS09010 | -
adenosylcobinamide-phosphate synthase | adenosyl-cobyric acid + 1-Aminopropan-2-ol + ATP -> Adenosyl cobinamide + ADP + H+ + phosphate | cytosol | 6.3.1.10 | CCH01_RS09050 | -
adenosylcobinamide-phosphate synthase | adenosyl-cobyric acid + D-1-Aminopropan-2-ol O-phosphate + ATP -> Adenosyl cobinamide phosphate + ADP + H+ + phosphate | cytosol | 6.3.1.10 | CCH01_RS09050 | -
precorrin-3B C17-methyltransferase | S-Adenosyl-L-methionine + Precorrin 3B -> S-Adenosyl-L-homocysteine + 3 H+ + Precorrin 4 | cytosol | 2.1.1.131 | CCH01_RS05355 | -
S adenosyl L methionine precorrin 1 C methyltransferase | S-Adenosyl-L-methionine + Precorrin 1 <-> S-Adenosyl-L-homocysteine + dihydrosirohydrochlorin | cytosol | - | CCH01_RS03715 | -
S adenosyl L methionine uroporphyrinogen III C methyltransferase | S-Adenosyl-L-methionine + Uroporphyrinogen III <-> S-Adenosyl-L-homocysteine + H+ + Precorrin 1 | cytosol | - | CCH01_RS03715 | -
precorrin-2 C20-methyltransferase | S-Adenosyl-L-methionine + dihydrosirohydrochlorin -> S-Adenosyl-L-homocysteine + H+ + Precorrin 3 A | cytosol | 2.1.1.130 | CCH01_RS05340 | -
sirohydrochlorin dehydrogenase (NAD) | dihydrosirohydrochlorin + NAD+ -> H+ + NADH + sirohydrochlorin | cytosol | 1.3.1.76, 2.1.1.107 | - | -
sirohydrochlorin cobaltochelatase, irreversible | Co2+ + sirohydrochlorin -> cobalt-precorrin 2 + H+ | cytosol | 4.99.1.3 | CCH01_RS05310 | -
precorrin-2 C20-methyltransferase | S-Adenosyl-L-methionine + cobalt-precorrin 2 -> S-Adenosyl-L-homocysteine + cobalt-precorrin 3 + H+ | cytosol | 2.1.1.130 | CCH01_RS05340 | -
precorrin-3B C17-methyltransferase | S-Adenosyl-L-methionine + cobalt-precorrin 3 -> S-Adenosyl-L-homocysteine + cobalt-precorrin 4 | cytosol | 2.1.1.131 | CCH01_RS05355 | -
precorrin-4 C11-methyltransferase | S-Adenosyl-L-methionine + cobalt-precorrin 4 -> S-Adenosyl-L-homocysteine + cobalt-precorrin 5 + H+ | cytosol | 2.1.1.133 | CCH01_RS05345 | -
sirohydrochlorin ferrochelatase | Fe2+ + sirohydrochlorin -> 3 H+ + Siroheme | cytosol | 2.1.1.107, 1.3.1.76, 4.99.1.4 | CCH01_RS03705 or CCH01_RS05310 | -
precorrin-4 C11-methyltransferase | S-Adenosyl-L-methionine + Precorrin 4 -> S-Adenosyl-L-homocysteine + H+ + Precorrin 5 | cytosol | 2.1.1.133 | CCH01_RS05345 | -
precorrin-8X methylmutase | H+ + Precorrin 8 -> Hydrogenobyrinate | cytosol | 5.4.1.2 | CCH01_RS05320 | -
alpha-ribazole 5-phosphate phosphatase | N1-(5-Phospho-alpha-D-ribosyl)-5,6-dimethylbenzimidazole + H2O -> phosphate + N1-(alpha-D-ribosyl)-5,6-dimethylbenzimidazole | cytosol | 3.1.3.- | - | -
threonine-phosphate decarboxylase | H+ + L-Threonine O-3-phosphate -> D-1-Aminopropan-2-ol O-phosphate + CO2 | cytosol | 4.1.1.81 | CCH01_RS09045 | -